16bestgem Chordaria linearis: D-myo-inositol (1,4,5)-trisphosphate biosynthesis
Organism: Chordaria linearis
4 reactions and 32 genes.

1. 2.7.8.11-RXN
   a CDP-diacylglycerol + myo-inositol → a 1-phosphatidyl-1D-myo-inositol + CMP + H+  (cytosol)
   Genes: (C_linearis_contig98_17142_1) or (C_linearis_contig34_8771_1) or (C_linearis_contig34_8771_1 and C_linearis_contig98_17142_1)

2. 1-phosphatidylinositol 4-kinase
   a 1-phosphatidyl-1D-myo-inositol + ATP → ADP + H+ + a 1-phosphatidyl-1D-myo-inositol 4-phosphate  (cytosol)
   Genes: (C_linearis_contig8_15683_1) or (C_linearis_contig26_6628_1) or (C_linearis_contig7_14412_1) or (C_linearis_contig24_6153_1) or (C_linearis_contig69_14198_1) or (C_linearis_contig135_2671_1) or (C_linearis_contig23_5986_1) or (C_linearis_contig8_15683_1 and C_linearis_contig135_2671_1 and C_linearis_contig69_14195_1) or (C_linearis_contig121_2073_1) or (C_linearis_contig69_14194_1) or (C_linearis_contig69_14195_1) or (C_linearis_contig65_13844_1)

3. 1-phosphatidylinositol-4-phosphate 5-kinase
   a 1-phosphatidyl-1D-myo-inositol 4-phosphate + ATP → a 1-phosphatidyl-1D-myo-inositol 4,5-bisphosphate + ADP + H+  (cytosol)
   Genes: (C_linearis_contig60_13270_1) or (C_linearis_contig4_9756_1) or (C_linearis_contig58_12755_1) or (C_linearis_contig103_821_1) or (C_linearis_contig41_10300_1) or (C_linearis_contig48_11223_1) or (C_linearis_contig12_1913_1) or (C_linearis_contig103_821_1 and C_linearis_contig41_10300_1 and C_linearis_contig48_11223_1 and C_linearis_contig12_1913_1) or (C_linearis_contig31_8302_1) or (C_linearis_contig72_14863_1) or (C_linearis_contig70_14655_1) or (C_linearis_contig29_7448_1) or (C_linearis_contig49_11431_1) or (C_linearis_contig2_4997_1) or (C_linearis_contig41_10367_1) or (C_linearis_contig84_16118_1) or (C_linearis_contig48_11223_1 and C_linearis_contig41_10300_1) or (C_linearis_contig3_7927_1)

4. 1-phosphatidyl-1D-myo-inositol-4,5-bisphosphate inositoltrisphosphohydrolase
   a 1-phosphatidyl-1D-myo-inositol 4,5-bisphosphate + H2O → a 1,2-diacyl-sn-glycerol + D-myo-inositol (1,4,5)-trisphosphate + H+  (cytosol)
   Genes: (C_linearis_contig76_15236_1) or (C_linearis_contig3_7904_1) or (C_linearis_contig31_8270_1)

Genes: C_linearis_contig8_15683_1, C_linearis_contig26_6628_1, C_linearis_contig7_14412_1, C_linearis_contig24_6153_1, C_linearis_contig69_14198_1, C_linearis_contig135_2671_1, C_linearis_contig23_5986_1, C_linearis_contig69_14195_1, C_linearis_contig121_2073_1, C_linearis_contig69_14194_1, C_linearis_contig65_13844_1, C_linearis_contig60_13270_1, C_linearis_contig4_9756_1, C_linearis_contig58_12755_1, C_linearis_contig103_821_1, C_linearis_contig41_10300_1, C_linearis_contig48_11223_1, C_linearis_contig12_1913_1, C_linearis_contig31_8302_1, C_linearis_contig72_14863_1, C_linearis_contig70_14655_1, C_linearis_contig29_7448_1, C_linearis_contig49_11431_1, C_linearis_contig2_4997_1, C_linearis_contig41_10367_1, C_linearis_contig84_16118_1, C_linearis_contig3_7927_1, C_linearis_contig98_17142_1, C_linearis_contig34_8771_1, C_linearis_contig76_15236_1, C_linearis_contig3_7904_1, C_linearis_contig31_8270_1